One subsystem of 16bestgem Ascophyllum nodosum MALE, a genome-scale metabolic model of Ascophyllum nodosum: 3 reactions and 11 genes.

1. (2S,3S)-3-hydroxy-2-methylbutanoyl-CoA:NAD+ oxidoreductase
   NAD+ + (2S,3S)-3-hydroxy-2-methylbutanoyl-CoA ⇌ H+ + NADH + 2-methylacetoacetyl-CoA  (cytosol)
   Genes: A_nodosum_M_contig711_18_2

2. Propanoyl-CoA:acetyl-CoA C-acyltransferase
   2-methylacetoacetyl-CoA + CoA ⇌ propanoyl-CoA + acetyl-CoA  (cytosol)
   Genes: (A_nodosum_M_contig515_4_2) or (A_nodosum_M_contig809_7_2) or (A_nodosum_M_contig305_1_4) or (A_nodosum_M_contig1156_9_4) or (A_nodosum_M_contig1058_44_2 and A_nodosum_M_contig4950_8_1) or (A_nodosum_M_contig7071_1_1) or (A_nodosum_M_contig191_22_2)

3. 2-methyl branched chain acyl-CoA dehydrogenase
   (2S)-2-methylbutanoyl-CoA + an oxidized electron-transfer flavoprotein + H+ ⇌ (E)-2-methylcrotonoyl-CoA + a reduced electron-transfer flavoprotein  (cytosol)
   Genes: (A_nodosum_M_contig45_85_2) or (A_nodosum_M_contig104_46_4)

Subsystem: propanoate fermentation to 2-methylbutanoate